Organism: Sequoiadendron giganteum
Source: MapMan bin assignment (PLAZA 5.0)

Genes assigned to this bin (1):
- SEGI_05718

MapMan bin: RNA processing > messenger ribonucleoparticle (mRNP) export > mRNP remodeling > LOS4 helicase-regulatory factor (GLE1)
Identifier: 16.10.3.2
Parent bin: RNA processing > messenger ribonucleoparticle (mRNP) export > mRNP remodeling
